EIF5A hypusination in Phytophthora megakarya

Class: Protein modification. Proteins placed by automatic annotation (unreviewed entries).

Member: deoxyhypusine monooxygenase (EC 1.14.99.29). Genes: PHMEG_00031867 (A0A225UXA4)
  [eIF5A protein]-deoxyhypusine + AH2 + O2 = [eIF5A protein]-hypusine + A + H2O [RHEA:14101]
